L-methionine biosynthesis via salvage pathway in Octadecabacter antarcticus 307

Class: Amino-acid biosynthesis. Proteins placed by automatic annotation (unreviewed entries).

Sub-pathway: S-methyl-5-thio-alpha-D-ribose 1-phosphate from S-methyl-5'-thioadenosine (phosphorylase route)
Step 1 of 1: S-methyl-5'-thioadenosine phosphorylase (EC 2.4.2.28). Genes: mtnP (OAN307_c38410, M9R9E0)
  S-methyl-5'-thioadenosine + phosphate = 5-(methylsulfanyl)-alpha-D-ribose 1-phosphate + adenine [RHEA:11852]

Sub-pathway: L-methionine from S-methyl-5-thio-alpha-D-ribose 1-phosphate
Step 1 of 6: S-methyl-5-thioribose-1-phosphate isomerase (EC 5.3.1.23). Genes: mtnA (OAN307_c41890, M9RGQ4)
  5-(methylsulfanyl)-alpha-D-ribose 1-phosphate = 5-(methylsulfanyl)-D-ribulose 1-phosphate [RHEA:19989]
